# Carbapenem biosynthesis - Debaryomyces hansenii
KEGG pathway dha00332
Organism: Debaryomyces hansenii (Eukaryotes > Fungi > Ascomycetes > Pichiomycetes)
Projected from a reference pathway through KEGG orthologs, so not all of it need apply to this organism.
Class: Metabolism > Biosynthesis of other secondary metabolites

Reactions:
- L-Glutamate => L-Glutamyl 5-phosphate. ATP + L-Glutamate <=> ADP + L-Glutamyl 5-phosphate (R00239, EC 2.7.2.11). Catalysed by glutamate 5-kinase: DEHA2A13838g.
- L-Glutamyl 5-phosphate => L-Glutamate 5-semialdehyde. L-Glutamate 5-semialdehyde + Orthophosphate + NADP+ <=> L-Glutamyl 5-phosphate + NADPH + H+ (R03313, EC 1.2.1.41). Catalysed by glutamate-5-semialdehyde dehydrogenase: DEHA2F02728g.
